Pathway: Sesquiterpenoid and triterpenoid biosynthesis - Castanea sativa (European chestnut)
KEGG pathway csaa00909
Organism: Castanea sativa (European chestnut) (Eukaryotes > Plants > Eudicots > Beech family)
Genes are placed on KEGG's reference pathway by orthology. The organism may not use every step.
Only part of this genome's gene assignments is listed here.
Class: Metabolism > Metabolism of terpenoids and polyketides

[Reactions]
- trans,trans-Farnesyl diphosphate => Presqualene diphosphate. 2 trans,trans-Farnesyl diphosphate <=> Diphosphate + Presqualene diphosphate (R00702, EC 2.5.1.21). Catalysed by farnesyl-diphosphate farnesyltransferase: 142642160.
- Presqualene diphosphate => Squalene. Presqualene diphosphate + NADPH + H+ <=> Diphosphate + Squalene + NADP+ (R02872, EC 2.5.1.21). Catalysed by farnesyl-diphosphate farnesyltransferase: 142642160.
- (S)-2,3-Epoxysqualene <=> beta-Amyrin (R06469, EC 5.4.99.39). Catalysed by beta-amyrin synthase: 142633697, 142636296, 142636334, 142636475.
